Lipoprotein biosynthesis (diacylglyceryl transfer) in Polaribacter butkevichii

Class: Protein modification. Proteins placed by automatic annotation (unreviewed entries).

Member: phosphatidylglycerol--prolipoprotein diacylglyceryl transferase (EC 2.5.1.145). Genes: lgt (BTO14_03465, A0A2P6CBS8)
  L-cysteinyl-[prolipoprotein] + a 1,2-diacyl-sn-glycero-3-phospho-(1'-sn-glycerol) = an S-1,2-diacyl-sn-glyceryl-L-cysteinyl-[prolipoprotein] + sn-glycerol 1-phosphate + H(+) [RHEA:56712]
